# External stimuli response > symbiont > symbiosis signalling pathway > LysM receptor kinase (NFR1/LYK3)

Organism: Lactuca sativa
Source: MapMan bin assignment (PLAZA 5.0)

Genes assigned to this bin (2):
- Lsat_1_v5_gn_2_87361
- Lsat_1_v5_gn_8_25581

Identifier: 26.10.1.1
Parent bin: External stimuli response > symbiont > symbiosis signalling pathway
